# DNA replication - Marinitoga aeolica
KEGG pathway maeo03030
Organism: Marinitoga aeolica (Prokaryotes > Bacteria > Thermotogota > Marinitoga)
Projected from a reference pathway through KEGG orthologs, so not all of it need apply to this organism.
Only part of this genome's gene assignments is listed here.
Class: Genetic Information Processing > Replication and repair

[Genes]
ligA (JRV97_10720): DNA ligase (NAD+) [K01972; EC 6.5.1.2]
dnaB (JRV97_01700): replicative DNA helicase [K02314; EC 5.6.2.3]
dnaG (JRV97_02790): DNA primase [K02316; EC 2.7.7.101]
polA (JRV97_09790): DNA polymerase I [K02335; EC 2.7.7.7]
dnaN (JRV97_09520): DNA polymerase III subunit beta [K02338; EC 2.7.7.7]
JRV97_06835: hypothetical protein [K02340; EC 2.7.7.7]
